Organism: Haloterrigena turkmenica DSM 5511, genome GCF_000025325.1 (Euryarchaeota); 9 of 14 orthologous groups of one pathway present.

- ArlA, Archaellin (archaeal flagellin) ArlA/FlaB (COG1681): HTUR_RS16825 (WP_012944537.1, 201 aa), HTUR_RS16830 (WP_012944538.1, 205 aa)
- ArlJ, Archaellum membrane component ArlJ/FlaJ (COG1955): HTUR_RS04685 (WP_012942153.1, 697 aa), HTUR_RS16795 (WP_012944530.1, 577 aa)
- ArlH, Archaellum ATP-binding component ArlH/FlaH (COG2874): HTUR_RS16805 (WP_012944532.1, 242 aa)
- ArlD, Archaellum component ArlD/ArlE/FlaD/FlaE (COG3351): HTUR_RS16790 (WP_012944529.1, 152 aa), HTUR_RS16820 (WP_012944535.1, 391 aa)
- ArlF, Archaellum component ArlF, ArlF/FlaF/FlaG flagellin family (COG3353): HTUR_RS16815 (WP_012944534.1, 145 aa)
- ArlG, Archaellum component ArlG, ArlG/FlaF/FlaG flagellin family (COG3354): HTUR_RS16810 (WP_012944533.1, 153 aa), HTUR_RS17500 (WP_012944672.1, 252 aa)
- AbfR1, Transcriptional regulator of archaellar biosynthesis/biofilm formation AfbR (COG3355): HTUR_RS01570 (WP_012941546.1, 127 aa), HTUR_RS02000 (WP_012941630.1, 118 aa), HTUR_RS03445 (WP_012941908.1, 128 aa), HTUR_RS10290 (WP_012943263.1, 234 aa), HTUR_RS13525 (WP_012943886.1, 179 aa), HTUR_RS16140 (WP_012944399.1, 114 aa), HTUR_RS17690 (WP_008893481.1, 125 aa), HTUR_RS19630 (WP_012945079.1, 135 aa), HTUR_RS21020 (WP_012945356.1, 135 aa), HTUR_RS24555 (WP_012946076.1, 121 aa), HTUR_RS25200 (WP_012946215.1, 106 aa)
- ArnR, Transcriptional regulator of archaellar expression ArnR (COG4742): HTUR_RS02035 (WP_012941636.1, 268 aa), HTUR_RS05045 (WP_012942223.1, 288 aa), HTUR_RS05090 (WP_012942232.1, 302 aa), HTUR_RS05120 (WP_049941614.1, 298 aa), HTUR_RS10550 (WP_081443498.1, 268 aa), HTUR_RS15375 (WP_148225345.1, 277 aa), HTUR_RS15465 (WP_012944261.1, 265 aa), HTUR_RS19695 (WP_012945092.1, 274 aa), HTUR_RS19710 (WP_012945095.1, 269 aa), HTUR_RS20715 (WP_012945294.1, 285 aa), HTUR_RS27555 (WP_187291501.1, 277 aa)
- TbsP, Regulator of haloarchaeal motility, adhesion and cell morphology (COG6084): HTUR_RS08355 (WP_012942882.1, 272 aa)
Not found in this genome: ArlC (COG3352), ArlK (COG6082), ArlX (COG6090), CheF (COG2469), EarA (COG3373)

Pathway or system: Archaella.
